Organism: Pseudopedobacter saltans DSM 12145. Proteins placed by automatic annotation (unreviewed entries).

Member: thymidylate synthase (EC 2.1.1.45). Genes: thyA (Pedsa_2043, F0SAH5)
  dUMP + (6R)-5,10-methylene-5,6,7,8-tetrahydrofolate = 7,8-dihydrofolate + dTMP [RHEA:12104]

Pathway: dTTP biosynthesis (pyrimidine metabolism) in Pseudopedobacter saltans DSM 12145.
